EMBL GEMs Halocynthiibacter arcticus PAMC 20958: genome-scale metabolic model of Halocynthiibacter arcticus PAMC 20958
Built automatically with CarveMe from the RefSeq genome (Machado et al. 2018, PMID 30192979).

The model has 1656 reactions, 1207 metabolites and 789 genes. Metabolites by compartment: cytosol 841, periplasm 207, extracellular space 159.
The model file names no subsystems; reactions are grouped by the subsystem or pathway that their identifiers have in BiGG, VMH, KEGG or MetaCyc, so a group may be only a fragment of its pathway.

Subsystems (reactions, genes):
- Exchange and demand reactions: 159, 0
- Glycerophospholipid metabolism: 128, 17
- Transport, Inner Membrane: 122, 74
- Cofactor and Prosthetic Group Biosynthesis: 114, 89
- Cell Envelope Biosynthesis: 111, 46
- Nucleotide Salvage Pathway: 106, 53
- Alternate Carbon Metabolism: 100, 93
- Transport, Outer Membrane Porin: 77, 4
- Transport: 57, 67
- Membrane Lipid Metabolism: 54, 27
- Inorganic Ion Transport and Metabolism: 36, 22
- Arginine and proline metabolism: 29, 35
- Purine and Pyrimidine Biosynthesis: 24, 22
- Transport, extracellular: 22, 13
- Valine, leucine, and isoleucine metabolism: 21, 20
- Tyrosine, Tryptophan, and Phenylalanine Metabolism: 20, 26
- Transport, Outer Membrane: 18, 6
- Glycolysis / Gluconeogenesis: 18, 23
- Lysine metabolism: 16, 10
- PHAs Metabolism: 16, 2
- Murein Recycling: 16, 15
- Reactions with no subsystem: 15, 11
- Lipopolysaccharide Biosynthesis / Recycling: 15, 9
- Threonine and Lysine Metabolism: 14, 17
- Methionine Metabolism: 13, 12
- Oxidative Phosphorylation: 13, 14
- Histidine metabolism: 12, 14
- Folate Metabolism: 12, 10
- Pentose phosphate pathway: 11, 9
- Murein Biosynthesis: 11, 8
- Citric Acid Cycle: 10, 12
- Amino Acid Metabolism: 9, 6
- Pyruvate metabolism: 9, 12
- Cysteine Metabolism: 9, 15
- Carbohydrates and related molecules: 9, 6
- Glycine and Serine Metabolism: 9, 13
- 4 hydroxyphenylacetate catabolism: 7, 8
- Tyrosine metabolism: 7, 6
- Aromatic Compounds Degradation, B Ketoadipate pathway: 7, 2
- Amino acids and related molecules: 7, 6
- Nitrogen metabolism: 6, 5
- Nucleotides and nucleic acids: 5, 4
- Lipids: 5, 1
- Butanoate metabolism: 5, 4
- Polyprenyl Metabolism: 5, 2
- Anaplerotic Reactions: 5, 7
- Vitamins and Cofactor Biosynthesis: 4, 4
- Alanine and Aspartate Metabolism: 4, 9
- Methylglyoxal Metabolism: 4, 5
- Other Amino Acid Metabolism: 4, 6
- Valine, leucine and isoleucine degradation: 4, 2
- Central Metabolism: 4, 8
- Glycine, serine, alanine, and threonine metabolism: 4, 4
- Glycolysis: 3, 4
- Fatty Acid Degradation: 3, 5
- Riboflavin metabolism: 3, 3
- Propanoate metabolism: 3, 3
- TCA cycle: 3, 4
- Glycerolipid metabolism: 3, 4
- Sulfur metabolism: 3, 2
- Aromatic Compound degradation: 3, 2
- Pyrimidine catabolism: 3, 2
- Fatty acid activation: 3, 5
- Fatty Acid Metabolism: 3, 0
- Fructose and mannose metabolism: 3, 3
- Phosphate and sulfur: 3, 1
- Galactose metabolism: 3, 1
- Glutamate metabolism: 3, 6
- Glucan Metabolism: 3, 1
- Glyoxylate and dicarboxylate metabolism: 3, 6
- Pyrimidine metabolism: 3, 2
- Mannan Metabolism: 3, 1
- NAD Metabolism: 3, 4
- Coenzymes and prosthetic groups: 3, 2
- Aromatic Acid Breakdown: 2, 1
- Nucleotide Metabolism: 2, 2
- Nucleotides: 2, 2
- Glycine, serine and threonine metabolism: 2, 3
- Alternate Carbon and Nitrogen source, Amines and Polyamines Metabolism: 2, 3
- Aromatic Compounds Degradation, Toluene Pathway: 2, 1
- Glycerolipid Synthesis: 2, 1
- Folate biosynthesis: 2, 1
- Energy Metabolism: 2, 1
- Glyoxylate Metabolism: 2, 2
- Biomass and maintenance functions: 2, 3
- Gluconeogenesis: 2, 1
- Phenylalanine metabolism: 2, 1
- Respiration: 2, 2
- Benzoate degradation: 1, 2
- Carbohydrate Metabolism: 1, 0
- Vitamins & Cofactor Biosynthesis: 1, 1
- Transport of unknown mechanism: 1, 0
- Purine metabolism (De novo): 1, 2
- IMP Biosynthesis: 1, 2
- Stickland Reaction: 1, 1
- Redox Metabolism: 1, 1
- ATP-driven transport: 1, 0
- Respiratory chain: 1, 0
- ROS Detoxification: 1, 0
- Other function: 1, 1
- UTP/CTP de novo Synthesis: 1, 1
- Tetrahydrobiopterin: 1, 1
- Cellulose Metabolism: 1, 1
- Methane metabolism: 1, 2
- Wood Ljungadhl Pathway: 1, 1
- Membrane bioenergetics: 1, 0
- Putative Transporters: 1, 0
- Membrane Metabolism: 1, 0
- Calvin cycle/Pentose phosphate pathway: 1, 1
- Purine metabolism: 1, 1
- Terpenoid backbone biosynthesis: 1, 1
- Citrate cycle (TCA cycle): 1, 1
- Channel-type facilitator: 1, 5
- 1 2 Propanediol Catabolism: 1, 1
- Inositol Metabolism: 1, 1
- Other: 1, 0
- Glutathione metabolism: 1, 1
- Homogentisate Pathway: 1, 1
- Vitamin B6 metabolism: 1, 1
- Pyridoxine Metabolism: 1, 1
- Secondary transporters: 1, 0
- Cofactor Metabolism: 1, 0
- Alanine, aspartate and glutamate metabolism: 1, 2
- Oxidoreduction of electron transfer metabolites: 1, 1
- SUCC transport: 1, 1
- Sulfur Cysteine and methionine metabolism: 1, 0
- Cofactor and Prosthetic Group Metabolism: 1, 3
- Thiamine metabolism: 1, 1
- Tryptophan metabolism: 1, 3
- UREA CYCLE: 1, 3
- Transport, ABC system: 1, 5

Biomass reaction Biomass reaction: 0.000215957 10-Formyltetrahydrofolate + 0.497466 L-Alanine + 0.000215957 S-Adenosyl-L-methionine + 0.286451 L-Arginine + 0.233442 L-Asparagine + 0.233442 L-Aspartate + 52.4155 ATP + 0.00504062 Calcium + 0.00504062 Chloride + 0.000557809 Coenzyme A + 9.68419e-05 Co2+ + 0.129292 CTP + 0.000686609 Cu2+ + 0.0886878 L-Cysteine + 0.0253397 DATP + 0.0261638 DCTP + 0.0261638 DGTP + 0.0253397 DTTP + 0.000215957 Flavin adenine dinucleotide oxidized + 0.00650293 Fe2+ + 0.00756142 Fe3+ + 0.254849 L-Glutamine + 0.254849 L-Glutamate + 0.59329 Glycine + 0.208303 GTP + 47.0666 H2O + 0.0917461 L-Histidine + 0.281354 L-Isoleucine + 0.189029 Potassium + 0.436303 L-Leucine + 0.332324 L-Lysine + 0.148832 L-Methionine + 0.00840103 Magnesium + 0.000215957 5,10-Methylenetetrahydrofolate + 0.000669178 Mn2+ + 9.68419e-05 Menaquinol 8 + 0.00177318 Nicotinamide adenine dinucleotide + 0.000432883 Nicotinamide adenine dinucleotide phosphate + 0.179414 L-Phenylalanine + 0.214074 L-Proline + 0.000215957 Pyridoxal 5'-phosphate + 0.000215957 Riboflavin + 0.208977 L-Serine + 0.004201 Sulfate + 0.000215957 5,6,7,8-Tetrahydrofolate + 0.000215957 Thiamine diphosphate + 0.245675 L-Threonine + 0.0550478 L-Tryptophan + 0.133541 L-Tyrosine + 0.0968419 Undecaprenyl-diphospho-N-acetylmuramoyl-(N-acetylglucosamine)-L-ala-D-glu-meso-2,6-diaminopimeloyl-D-ala-D-ala + 0.139553 UTP + 0.409798 L-Valine + 0.000330231 Zinc => 52.2462 ADP + 52.2462 H+ + 52.242 Phosphate + 0.749462 Diphosphate